Organism: Aquila chrysaetos chrysaetos. Proteins placed by automatic annotation (unreviewed entries).

Sub-pathway: tetrahydrobiopterin from 7,8-dihydroneopterin triphosphate
Step 1 of 3: 6-pyruvoyltetrahydropterin synthase (EC 4.2.3.12). Genes: PTS (A0A663E694)
  7,8-dihydroneopterin 3'-triphosphate = 6-pyruvoyl-5,6,7,8-tetrahydropterin + triphosphate + H(+) [RHEA:22048]

Pathway: tetrahydrobiopterin biosynthesis (cofactor biosynthesis) in Aquila chrysaetos chrysaetos.
